Organism: Zostera marina
Source: ZmarinaCyc enzyme list, placed on PMN pathways by enzyme name (computationally predicted pathway/genome database)

Reaction steps:
1. a homogalacturonan + UDP-α-D-galacturonate => a homogalacturonan + UDP (EC 2.4.1.43)
   enzyme: UDP-D-galacturonate:1,4-a-poly-D-galacturonate 4-a-D-galacturonosyltransferase, encoded by Zosma05g05040, Zosma03g16640, Zosma03g19930, Zosma01g32770, Zosma02g06360, Zosma04g01480, Zosma05g21800, Zosma05g22640, Zosma05g23600, Zosma03g24770, Zosma01g35220, Zosma05g29060, Zosma03g27230, Zosma01g18350, Zosma02g17090, Zosma03g29770, Zosma06g01710, Zosma06g05150, Zosma03g33510, Zosma03g32930, Zosma04g21470, Zosma06g23990, Zosma02g23640, Zosma01g27920, Zosma01g27960, Zosma01g28480, Zosma01g28930, Zosma05g03130, Zosma03g05220
2. S-adenosyl-L-methionine + a homogalacturonan => methyl-esterified homogalacturonan + S-adenosyl-L-homocysteine + H+ (EC 2.1.1)
   no enzyme is linked to this step in the database

Genes (29): Zosma05g05040, Zosma03g16640, Zosma03g19930, Zosma01g32770, Zosma02g06360, Zosma04g01480, Zosma05g21800, Zosma05g22640, Zosma05g23600, Zosma03g24770, Zosma01g35220, Zosma05g29060, Zosma03g27230, Zosma01g18350, Zosma02g17090, Zosma03g29770, Zosma06g01710, Zosma06g05150, Zosma03g33510, Zosma03g32930, Zosma04g21470, Zosma06g23990, Zosma02g23640, Zosma01g27920, Zosma01g27960, Zosma01g28480, Zosma01g28930, Zosma05g03130, Zosma03g05220

This is the pathway homogalacturonan biosynthesis

Identifier: PWY-1061
Synonyms: pectin biosynthesis
Pathway class: Primary Cell Wall; Polysaccharide Biosynthesis
Linked pathways: UDP-α-D-galacturonate -> UDP-α-D-galacturonate biosynthesis II (from D-galacturonate) -> UDP-α-D-galacturonate biosynthesis I (from UDP-D-glucuronate)
Evidence in the reference record: experimental
References: PMID 11554482, 11553763, 10482684, 10805450, 15563616

Summary (from the reference record of this pathway):
Homogalacturonan (HGA) is a linear chain of 1,4-linked a-D-galacturonic acid residues in which some of the carboxyl groups are methyl esterified. HGA accounts for up to 60% of the pectin found in primary cell walls of all plants. To synthesize HGA, UDP-galacturonate is formed from UDP-glucuronate in the cytosol. UDP- galacturonate is then transported into the Golgi by a proposed UDP- galacturonate:UMP antiporter. The galacturonate residue is transferred onto a growing HGA chain. Some of the newly added galacturonate residues are methyl esterifed at the C-6 carboxyl group. Vesicles containing the newly synthesized HGA are targeted to and fuse with the plasmamembrane thereby releasing the HGA into the exocellular space for subsequent incorporation into the wall.
